Organism: Photorhabdus cinerea. Proteins placed by automatic annotation (unreviewed entries).

Sub-pathway: 2-oxobutanoate from L-threonine
Step 1 of 1: threonine ammonia-lyase (EC 4.3.1.19). Genes: ilvA (C5469_09115, A0A7X5THK5)
  L-threonine = 2-oxobutanoate + NH4(+) [RHEA:22108]

Sub-pathway: L-isoleucine from 2-oxobutanoate
Step 1 of 4: acetolactate synthase (EC 2.2.1.6). Genes: C5469_01660 (A0A7X5QAR4), C5469_01655 (A0A7X5QAS2), C5469_09135 (A0A7X5QDD8)
  2 pyruvate + H(+) = (2S)-2-acetolactate + CO2 [RHEA:25249]
Step 2 of 4: ketol-acid reductoisomerase (NADP(+)) (EC 1.1.1.86); ketol-acid reductoisomerase [NAD(P)(+)] (EC 1.1.1.383). Genes: ilvC (C5469_09050, A0A7X5QDM8)
  (2R)-2,3-dihydroxy-3-methylbutanoate + NADP(+) = (2S)-2-acetolactate + NADPH + H(+) [RHEA:22068]
  (2R,3R)-2,3-dihydroxy-3-methylpentanoate + NADP(+) = (S)-2-ethyl-2-hydroxy-3-oxobutanoate + NADPH + H(+) [RHEA:13493]
Step 3 of 4: dihydroxy-acid dehydratase (EC 4.2.1.9). Genes: ilvD (C5469_09120, A0A7X5TGY9)
  (2R,3R)-2,3-dihydroxy-3-methylpentanoate = (S)-3-methyl-2-oxopentanoate + H2O [RHEA:27694]
  (2R)-2,3-dihydroxy-3-methylbutanoate = 3-methyl-2-oxobutanoate + H2O [RHEA:24809]
Step 4 of 4: branched-chain-amino-acid transaminase (EC 2.6.1.42). Genes: ilvE (C5469_09125, A0A7X5QDD9)
  L-valine + 2-oxoglutarate = 3-methyl-2-oxobutanoate + L-glutamate [RHEA:24813]
  L-leucine + 2-oxoglutarate = 4-methyl-2-oxopentanoate + L-glutamate [RHEA:18321]
  L-isoleucine + 2-oxoglutarate = (S)-3-methyl-2-oxopentanoate + L-glutamate [RHEA:24801]

Pathway: L-isoleucine biosynthesis (amino-acid biosynthesis) in Photorhabdus cinerea.
